caffeoylglucarate biosynthesis

Organism: Panicum virgatum
Source: SwitchgrassCyc enzyme list, placed on PMN pathways by enzyme name (computationally predicted pathway/genome database)

Identifier: PWY-6673
Pathway class: Phenylpropanoid Derivative Biosynthesis
Linked pathways: trans-caffeate -> phenylpropanoid biosynthesis, initial reactions
Evidence in the reference record: computational

Summary (from the reference record of this pathway):
In Solanum lycopersicum cotyledons, the major intermediates of phenylpropanoid metabolism are chlorogenic acid and 2-O-caffeoylglucarate. In quantitative analysis these two compounds appear to be in a precursor-product relation. Protein extracts of tomato cotyledons were able to catalyze the formation of caffeoylglucaric acid when chlorogenic acid was supplied as the acyl donor [PMID 16665274]. Glucaric acid is the oxidation product of glucose and 2-O-caffeoylglucarate is the acylated product. The biosynthesis of the hydrocinnamic acid esters has for long been thought be similar to the caffeic acid ester, the chlorogenic acid. Alternate routes of enzymic synthesis are being pursued such as the possibility of chlorogenic acid acting as an acyl donor molecule for caffeoyltransferases [PMID 16667263]. Leaves of Solanum lycopersicum plants accumulate caffeate esters with quinate, glucarate and galactarate. These esters are formed by the action of three enzymes; caffeate CoA ligase, caffeoyl-CoA quinate caffeoyltransferase and chlorogenate-glucarate caffeoyltransferase as shown in the above pathway [PMID 20880851].

Reaction steps:
1. trans-caffeate + coenzyme A + ATP => (E)-caffeoyl-CoA + AMP + diphosphate (EC 6.2.1.12; RXN-1126)
   no enzyme is linked to this step in the database
2. (E)-caffeoyl-CoA + L-quinate <=> chlorogenate + coenzyme A (EC 2.3.1; RXN-2622)
   no enzyme is linked to this step in the database
3. D-glucarate + chlorogenate => 2-O-caffeoylglucarate + L-quinate (EC 2.3.1.98; 2.3.1.98-RXN)
   enzyme: chlorogenic acid:glucaric acid O-caffeoyltransferase, encoded by Pavir.8KG275200, Pavir.4KG385500, Pavir.2KG411736, Pavir.1NG340400, Pavir.9KG009300, Pavir.8NG225700, Pavir.2NG409900, Pavir.4NG284500

Genes (8): Pavir.8KG275200, Pavir.4KG385500, Pavir.2KG411736, Pavir.1NG340400, Pavir.9KG009300, Pavir.8NG225700, Pavir.2NG409900, Pavir.4NG284500
